Organism: Xylanimonas cellulosilytica DSM 15894. Proteins placed by automatic annotation (unreviewed entries).

Sub-pathway: GMP from XMP (L-Gln route)
Step 1 of 1: GMP synthase (glutamine-hydrolyzing) (EC 6.3.5.2). Genes: guaA (Xcel_0705, D1BXD4)
  XMP + L-glutamine + ATP + H2O = GMP + L-glutamate + AMP + diphosphate + 2 H(+) [RHEA:11680]

Pathway: GMP biosynthesis (purine metabolism) in Xylanimonas cellulosilytica DSM 15894.
